# Sh3yl1
Organism: Mus musculus (translated from human by orthology)
Evidence: text mining, prediction, high-throughput screens or automatic expansion of pathway diagrams; not curated as such by hand
Identifier: O08641
Protein name: SH3 domain-containing YSC84-like protein 1

Text-mined or predicted regulation:
1. Transcription factors without a cited paper, each regulates transcription of Sh3yl1: Arid2, Hhex, Mbd1, Tgif2, Zfx, Zhx2 [ReMap, DoRothEA confidence D]; Cebpa, Ctcf, E2f1, Esr1, Ets1, Fos, Gata3, Hnf4a, Mitf, Stat1, Tfap2c [PAZAR, DoRothEA confidence D]; Ep300, Foxa2, Zeb1 [ENCODE-proximal]; Foxa1 [ENCODE-proximal, PAZAR, DoRothEA confidence D]